Two-component system - Gimesia benthica
KEGG pathway gim02020
Organism: Gimesia benthica (Prokaryotes > Bacteria > Planctomycetota > Gimesia)
The steps and any description are KEGG's general ones. This genome's genes are matched to them by orthology.
Class: Environmental Information Processing > Signal transduction

Two-component signal transduction systems enable bacteria to sense, respond, and adapt to changes in their environment or in their intracellular state. Each two-component system consists of a sensor protein-histidine kinase (HK) and a response regulator (RR). In the prototypical two-component pathway, the sensor HK phosphorylates its own conserved His residue in response to a signal(s) in the environment. Subsequently, the phosphoryl group of HK is transferred onto a specific Asp residue on the RR. The activated RR can then effect changes in cellular physiology, often by regulating gene expression. Two-component pathways thus often enable cells to sense and respond to stimuli by inducing changes in transcription.

Interactions and regulation (reference wiring, genes placed by orthology):
Orthophosphate is linked to F1728_11660 [phoR]/F1728_01270 [phoR]/F1728_13990 [phoR] (relation type not given).
F1728_11660 [phoR]/F1728_01270 [phoR]/F1728_13990 [phoR] activates F1728_03500 [phoB1] by phosphorylation.
F1728_03500 [phoB1] induces expression of F1728_16020 [phoD]/F1728_23095 [phoD]/F1728_18550 [phoD].
csrA group (csrA, F1728_21715 [csrA], F1728_26175 [csrA], F1728_08850 [csrA], F1728_04595 [csrA], F1728_07440 [csrA], F1728_15675 [csrA]) induces expression of F1728_23145 [barA].
glnD activates F1728_03585 [glnB]/F1728_03590 [glnB]/F1728_24895 [glnB].
F1728_12615 [glnG]/F1728_19230 [glnG] induces expression of glnA group (glnA, glnT, F1728_10685 [glnA], F1728_20960 [glnA]).
The complex of F1728_01880 [cheA] + F1728_01870 [mcp] + F1728_01875 [cheW] activates F1728_12260 [cheY]/F1728_01865 [cheY] and F1728_15655 [cheB] group (F1728_15655 [cheB], F1728_01860 [cheB], F1728_24455 [cheBR], F1728_00910 [cheBR]) by phosphorylation.
F1728_15655 [cheB] group inhibits F1728_01870 [mcp] by demethylation.
F1728_01855 [cheR]/F1728_24455 [cheBR]/F1728_00910 [cheBR] activates F1728_01870 [mcp] by methylation.
Oxygen is linked to F1728_26365 [fixL] group (F1728_26365 [fixL], F1728_28190 [fixL], F1728_04605 [fixL], F1728_07445 [fixL]) (relation type not given).
F1728_26365 [fixL] group activates F1728_24150 [fixJ]/F1728_28180 [fixJ] by phosphorylation.
F1728_24150 [fixJ]/F1728_28180 [fixJ] induces expression of F1728_08250 [nifA].
F1728_16865 [two-component system, sensor histidine kinase]/F1728_28185 [two-component system, sensor histidine kinase] activates F1728_21065 [hptB] by phosphorylation.

Genes:
F1728_11660: cell wall metabolism sensor histidine kinase WalK [K07636; EC 2.7.13.3]
F1728_01270: sensor histidine kinase [K07636; EC 2.7.13.3]
F1728_13990: cell wall metabolism sensor histidine kinase WalK [K07636; EC 2.7.13.3]
F1728_03500: response regulator [K07658]
F1728_16020: alkaline phosphatase family protein [K01113; EC 3.1.3.1]
F1728_23095: alkaline phosphatase [K01113; EC 3.1.3.1]
F1728_18550: twin-arginine translocation pathway signal [K01113; EC 3.1.3.1]
F1728_11655: PstS family phosphate ABC transporter substrate-binding protein [K02040]
F1728_16730: Do family serine endopeptidase [K04771; EC 3.4.21.107]
F1728_01225: PDZ domain-containing protein [K04771; EC 3.4.21.107]
F1728_23410: PDZ domain-containing protein [K04771; EC 3.4.21.107]
F1728_09110: serine protease [K04771; EC 3.4.21.107]
F1728_28000: PDZ domain-containing protein [K04771; EC 3.4.21.107]
F1728_28005: PDZ domain-containing protein [K04771; EC 3.4.21.107]
F1728_08485: PDZ domain-containing protein [K04771; EC 3.4.21.107]
F1728_30760: trypsin-like serine protease [K04771; EC 3.4.21.107]
F1728_01165: tetratricopeptide repeat protein [K04771; EC 3.4.21.107]
F1728_18545: PDZ domain-containing protein [K04771; EC 3.4.21.107]
F1728_09105: trypsin-like serine protease [K04771; EC 3.4.21.107]
F1728_09115: PDZ domain-containing protein [K04771; EC 3.4.21.107]
F1728_21115: PDZ domain-containing protein [K04771; EC 3.4.21.107]
F1728_27475: HlyD family efflux transporter periplasmic adaptor subunit [K07798]
F1728_27580: DUF3347 domain-containing protein [K07798]
F1728_20050: efflux RND transporter periplasmic adaptor subunit [K07798]
F1728_19545: HlyD family efflux transporter periplasmic adaptor subunit [K07798]
F1728_27470: AcrB/AcrD/AcrF family protein [K07787]
F1728_27585: efflux RND transporter permease subunit [K07787]
F1728_23520: efflux RND transporter permease subunit [K07787]
F1728_20055: efflux RND transporter permease subunit [K07787]
F1728_12735: hypothetical protein [K02406]
F1728_18285: FliA/WhiG family RNA polymerase sigma factor [K02405]
F1728_03715: motility protein A [K02556]
F1728_19825: hypothetical protein [K07793]
F1728_10950: tripartite tricarboxylate transporter permease [K07793]
F1728_10955: hypothetical protein [K07795]
F1728_10000: hypothetical protein [K02259; EC 1.17.99.9]
F1728_01265: response regulator transcription factor [K07668]
dnaA (F1728_09770): chromosomal replication initiator protein DnaA [K02313]
F1728_18615: DUF2156 domain-containing protein [K14205; EC 2.3.2.3]
mprF (F1728_06365): bifunctional lysylphosphatidylglycerol flippase/synthetase MprF [K14205; EC 2.3.2.3]
F1728_02925: hypothetical protein [K18353]
F1728_08990: triphosphoribosyl-dephospho-CoA synthetase [K05966; EC 2.4.2.52]
F1728_18570: NAD-dependent malic enzyme [K00027; EC 1.1.1.38]
F1728_26140: ATP-binding cassette domain-containing protein [K09697; EC 7.2.2.4]
F1728_11795: ATP-binding cassette domain-containing protein [K09697; EC 7.2.2.4]
F1728_26145: CPBP family intramembrane metalloprotease [K09696]
F1728_11790: ABC transporter permease subunit [K09696]
F1728_23145: HAMP domain-containing protein [K07678; EC 2.7.13.3]
csrA (F1728_29410): carbon storage regulator CsrA [K03563]
F1728_21715: carbon storage regulator [K03563]
F1728_26175: carbon storage regulator [K03563]
csrA (F1728_01175): carbon storage regulator CsrA [K03563]
F1728_08850: carbon storage regulator [K03563]
F1728_04595: carbon storage regulator [K03563]
csrA (F1728_10200): carbon storage regulator CsrA [K03563]
csrA (F1728_11225): carbon storage regulator CsrA [K03563]
F1728_07440: carbon storage regulator [K03563]
F1728_15675: carbon storage regulator [K03563]
csrA (F1728_15050): carbon storage regulator CsrA [K03563]
F1728_01125: Flp family type IVb pilin [K02651]
F1728_23440: Flp family type IVb pilin [K02651]
cpaB (F1728_01115): Flp pilus assembly protein CpaB [K02279]
cpaB (F1728_02990): Flp pilus assembly protein CpaB [K02279]
cpaB (F1728_09150): Flp pilus assembly protein CpaB [K02279]
F1728_09785: type II and III secretion system protein [K02280]
F1728_07120: hypothetical protein [K02280]
F1728_03620: hypothetical protein [K02280]
F1728_01110: type II and III secretion system protein family protein [K02280]
F1728_01105: MinD/ParA family protein [K02282]
F1728_22345: CpaF family protein [K02283; EC 7.4.2.8]
F1728_09160: CpaF family protein [K02283; EC 7.4.2.8]
F1728_02980: hypothetical protein [K12510]
F1728_09165: pilus assembly protein TadB [K12510]
F1728_22355: type II secretion system F family protein [K12511]
F1728_02975: type II secretion system F family protein [K12511]
F1728_09170: type II secretion system F family protein [K12511]
glnD (F1728_03595): [protein-PII] uridylyltransferase [K00990; EC 2.7.7.59]
F1728_03585: P-II family nitrogen regulator [K04751]
F1728_03590: P-II family nitrogen regulator [K04751]
F1728_24895: P-II family nitrogen regulator [K04751]
F1728_12615: sigma-54-dependent Fis family transcriptional regulator [K07712]
F1728_19230: sigma-54-dependent Fis family transcriptional regulator [K07712]
glnA (F1728_11445): type I glutamate--ammonia ligase [K01915; EC 6.3.1.2]
F1728_10685: glutamine synthetase type III [K01915; EC 6.3.1.2]
glnT (F1728_20070): type III glutamate--ammonia ligase [K01915; EC 6.3.1.2]
F1728_20960: glutamine synthetase [K01915; EC 6.3.1.2]
glnA (F1728_25995): type I glutamate--ammonia ligase [K01915; EC 6.3.1.2]
F1728_08250: FHA domain-containing protein [K02584]
F1728_16805: sigma-54-dependent Fis family transcriptional regulator [K07713]
F1728_01055: sigma-54-dependent Fis family transcriptional regulator [K07713]
F1728_29495: sigma-54-dependent Fis family transcriptional regulator [K07713]
F1728_28130: acetyl-CoA C-acetyltransferase [K00626; EC 2.3.1.9]
rpoN (F1728_01235): RNA polymerase factor sigma-54 [K03092]
F1728_01855: protein-glutamate O-methyltransferase CheR [K00575; EC 2.1.1.80]
F1728_24455: PAS domain S-box protein [K13924; EC 2.1.1.80, 3.1.1.61]
F1728_00910: response regulator [K13924; EC 2.1.1.80, 3.1.1.61]
F1728_01870: PAS domain S-box protein [K03406]
F1728_01875: chemotaxis protein [K03408]
F1728_01880: hybrid sensor histidine kinase/response regulator [K03407; EC 2.7.13.3]
F1728_12260: response regulator [K03413]
F1728_01865: response regulator [K03413]
F1728_15655: chemotaxis response regulator protein-glutamate methylesterase [K03412; EC 3.1.1.61, 3.5.1.44]
F1728_01860: chemotaxis response regulator protein-glutamate methylesterase [K03412; EC 3.1.1.61, 3.5.1.44]
F1728_04905: response regulator [K11354; EC 2.7.13.3]
F1728_00715: GAF domain-containing protein [K13587; EC 2.7.13.3]
F1728_22020: TRAP transporter small permease [K11689]
F1728_22015: TRAP transporter large permease [K11690]
F1728_26365: PAS domain S-box protein [K14986; EC 2.7.13.3]
F1728_28190: PAS domain-containing protein [K14986; EC 2.7.13.3]
F1728_04605: PAS domain S-box protein [K14986; EC 2.7.13.3]
F1728_07445: PAS domain S-box protein [K14986; EC 2.7.13.3]
F1728_24150: response regulator [K14987]
F1728_28180: response regulator transcription factor [K14987]
F1728_14185: Crp/Fnr family transcriptional regulator [K10914]
F1728_08290: cyclic nucleotide-binding domain-containing protein [K10914]
F1728_26555: cyclic nucleotide-binding domain-containing protein [K10914]
F1728_07355: cytochrome B6 [K00412]
F1728_02480: hypothetical protein [K00412]
ccoN (F1728_30945): cytochrome-c oxidase, cbb3-type subunit I [K15862; EC 7.1.1.9]
F1728_30950: c-type cytochrome [K00406]
F1728_00015: c-type cytochrome [K00406]
F1728_20305: cytochrome ubiquinol oxidase subunit I [K00425; EC 7.1.1.7]
cydB (F1728_20300): cytochrome d ubiquinol oxidase subunit II [K00426; EC 7.1.1.7]
F1728_00875: nucleotide sugar dehydrogenase [K02472; EC 1.1.1.336]
F1728_16865: response regulator [K20974; EC 2.7.13.3]
F1728_28185: response regulator [K20974; EC 2.7.13.3]
F1728_21065: Hpt domain-containing protein [K20976]
